Pathway: Nicotinate and nicotinamide metabolism - Streptomyces chengbuensis
KEGG pathway sche00760
Organism: Streptomyces chengbuensis (Prokaryotes > Bacteria > Actinomycetota > Streptomyces)
Derived from the reference map by orthology, which does not show that the pathway is active here.
Class: Metabolism > Metabolism of cofactors and vitamins

## NAD biosynthesis, aspartate => quinolinate => NAD (module M00115, complete in this genome)
1. L-Aspartate => Iminoaspartate. L-Aspartate + Oxygen <=> Iminoaspartate + Hydrogen peroxide (R00481, EC 1.4.3.16). Catalysed by L-aspartate oxidase: QRN89_19625.
2. Iminoaspartate => Quinolinate. Quinolinate + 2 H2O + Orthophosphate <=> Iminoaspartate + Glycerone phosphate (R04292, EC 2.5.1.72). Catalysed by quinolinate synthase: nadA (QRN89_09040).
3. Quinolinate => Nicotinate D-ribonucleotide. Nicotinate D-ribonucleotide + Diphosphate + CO2 <=> Quinolinate + 5-Phospho-alpha-D-ribose 1-diphosphate (R03348, EC 2.4.2.19). Catalysed by nicotinate-nucleotide pyrophosphorylase (carboxylating): nadC (QRN89_19630).
4. Nicotinate D-ribonucleotide <=> Deamino-NAD+. ATP + Nicotinate D-ribonucleotide <=> Diphosphate + Deamino-NAD+ (R03005, EC 2.7.7.1, 2.7.7.18). Catalysed by nicotinate-nucleotide adenylyltransferase: nadD (QRN89_11545); HTH-type transcriptional regulator, transcriptional repressor of NAD biosynthesis genes: QRN89_07075.
5. Deamino-NAD+ => NAD+. ATP + Deamino-NAD+ + Ammonia <=> AMP + Diphosphate + NAD+ (R00189, EC 6.3.1.5). Catalysed by NAD+ synthase: nadE (QRN89_20510). Alternatively: ATP + Deamino-NAD+ + L-Glutamine + H2O <=> AMP + Diphosphate + NAD+ + L-Glutamate (R00257, EC 6.3.5.1). Catalysed by NAD+ synthase (glutamine-hydrolysing): QRN89_09490.

## Further reactions
Maleic acid <=> Fumarate (R01087, EC 5.2.1.1). Catalysed by maleate isomerase: QRN89_00390, QRN89_12630.
Succinate semialdehyde => Succinate. Succinate semialdehyde + NAD+ + H2O <=> Succinate + NADH + H+ (R00713, EC 1.2.1.16). Catalysed by succinate-semialdehyde dehydrogenase / glutarate-semialdehyde dehydrogenase: QRN89_02730, QRN89_21080.
Succinate semialdehyde => Succinate. Succinate semialdehyde + NADP+ + H2O <=> Succinate + NADPH + H+ (R00714, EC 1.2.1.16, 1.2.1.79). Catalysed by succinate-semialdehyde dehydrogenase / glutarate-semialdehyde dehydrogenase: QRN89_02730, QRN89_21080.
Nicotinate D-ribonucleotide <=> Nicotinate. Nicotinate D-ribonucleotide + Diphosphate + ADP + Orthophosphate <=> Nicotinate + 5-Phospho-alpha-D-ribose 1-diphosphate + ATP + H2O + H+ (R01724, EC 6.3.4.21). Catalysed by nicotinate phosphoribosyltransferase: QRN89_01070, QRN89_13115.
Nicotinate D-ribonucleotide => Nicotinate D-ribonucleoside. Nicotinate D-ribonucleotide + H2O <=> Nicotinate D-ribonucleoside + Orthophosphate (R03346, EC 3.1.3.5). Catalysed by 5'-nucleotidase: QRN89_16400; 5'-nucleotidase: QRN89_12810.
Nicotinate D-ribonucleoside <=> Nicotinate. Nicotinate D-ribonucleoside + Orthophosphate <=> Nicotinate + alpha-D-Ribose 1-phosphate + H+ (R02295, EC 2.4.2.1). Catalysed by purine-nucleoside phosphorylase: QRN89_21740.
Deamino-NAD+ => Nicotinate D-ribonucleotide. Deamino-NAD+ + H2O <=> AMP + Nicotinate D-ribonucleotide (R03004, EC 3.6.1.22). Catalysed by NAD+ diphosphatase: nudC (QRN89_22835).
Nicotinamide => Nicotinate. Nicotinamide + H2O <=> Nicotinate + Ammonia (R01268, EC 3.5.1.19). Catalysed by nicotinamidase/pyrazinamidase: QRN89_13120.
NAD+ => Nicotinamide D-ribonucleotide. NAD+ + H2O <=> AMP + Nicotinamide D-ribonucleotide (R00103, EC 3.6.1.22). Catalysed by NAD+ diphosphatase: nudC.
Nicotinamide D-ribonucleotide <=> NAD+. ATP + Nicotinamide D-ribonucleotide <=> Diphosphate + NAD+ (R00137, EC 2.7.7.1, 2.7.7.18). Catalysed by nicotinate-nucleotide adenylyltransferase: nadD; HTH-type transcriptional regulator, transcriptional repressor of NAD biosynthesis genes: QRN89_07075.
NAD+ => NADP+. ATP + NAD+ <=> ADP + NADP+ (R00104, EC 2.7.1.23). Catalysed by NAD+ kinase: QRN89_01880, QRN89_07160.
NAD+ => Nicotinamide. NAD+ + Histone N6-acetyl-L-lysine + H2O <=> Nicotinamide + Histone-L-lysine + O-Acetyl-ADP-ribose + H+ (R10633, EC 2.3.1.286). Catalysed by NAD-dependent protein deacetylase/lipoamidase: QRN89_28640.
NAD+ => Nicotinamide. NAD+ + Protein N6-acetyl-L-lysine + H2O <=> Nicotinamide + Protein lysine + O-Acetyl-ADP-ribose + H+ (R10634, EC 2.3.1.286). Catalysed by NAD-dependent protein deacetylase/lipoamidase: QRN89_28640.
Nicotinamide D-ribonucleotide => Nicotinate D-ribonucleotide. Nicotinamide D-ribonucleotide + H2O <=> Nicotinate D-ribonucleotide + Ammonia (R02322, EC 3.5.1.42). Catalysed by nicotinamide-nucleotide amidase: QRN89_03505, QRN89_25720.
Nicotinamide D-ribonucleotide => Nicotinamide-beta-riboside. Nicotinamide D-ribonucleotide + H2O <=> Nicotinamide-beta-riboside + Orthophosphate (R02323, EC 3.1.3.5). Catalysed by 5'-nucleotidase: QRN89_16400; 5'-nucleotidase: QRN89_12810.
Nicotinamide-beta-riboside <=> Nicotinamide. Nicotinamide-beta-riboside + Orthophosphate <=> Nicotinamide + alpha-D-Ribose 1-phosphate (R02294, EC 2.4.2.1). Catalysed by purine-nucleoside phosphorylase: QRN89_21740.
Nicotinamide-beta-riboside => Nicotinamide D-ribonucleotide. ATP + Nicotinamide-beta-riboside <=> ADP + Nicotinamide D-ribonucleotide (R02324, EC 2.7.1.22). Catalysed by HTH-type transcriptional regulator, transcriptional repressor of NAD biosynthesis genes: QRN89_07075.

## Modules complete in this genome
NAD biosynthesis, aspartate => quinolinate => NAD (M00115)
